Lyases: carbon-nitrogen lyases (EC 4.3) in the metabolic network rhea_KORCO of Korarchaeum cryptofilum (strain OPF8)

- pyridoxal 5'-phosphate synthase (glutamine hydrolyzing): aldehydo-D-ribose 5-phosphate + D-glyceraldehyde 3-phosphate + L-glutamine <=> pyridoxal 5'-phosphate + H(+) + L-glutamate + phosphate + 3 H2O [generic compartment 1]. Genes: pdxT. EC 4.3.3.6
